AGORA2 Raoultella ornithinolytica 2 156 04 S1 C1: Cholesterol metabolism
Organism: Raoultella ornithinolytica 2 156 04 S1 C1
4 reactions and 3 genes.

reaction | equation | compartment | EC | gene rule | PMID
Dimethylallyltranstransferase | Dimethylallyl diphosphate + Isopentenyl diphosphate -> Geranyl diphosphate + Diphosphate | cytosol | 2.5.1.1 | unknown gene and AB00_RS21585 and unknown gene and AB00_RS05300 | -
Geranyltranstransferase | Geranyl diphosphate + Isopentenyl diphosphate -> Farnesyl diphosphate + Diphosphate | cytosol | 2.5.1.10 | unknown gene and AB00_RS05300 and unknown gene and AB00_RS21585 | -
Farnesyltranstransferase | Farnesyl diphosphate + Isopentenyl diphosphate -> 2-trans,6-trans,10-trans-geranylgeranyl diphosphate(3-) + Diphosphate | cytosol | 2.5.1.29 | AB00_RS05300 | -
Farnesyltranstransferase (Trans, Trans, Cis-Geranylgeranyl Diphosphate-Generating) | Farnesyl diphosphate + Isopentenyl diphosphate -> Diphosphate + trans,trans,cis-Geranylgeranyl diphosphate | cytosol | 2.5.1.- | AB00_RS23150 | -